# Vesicle trafficking > post-Golgi trafficking > vesicle tethering > HOPS/CORVET tethering complexes > HOPS-specific component VPS39

Organism: Medicago truncatula
Source: MapMan bin assignment (PLAZA 5.0)

Genes assigned to this bin (2):
- Medtr5g020140
- Medtr8g077680

Identifier: 22.3.4.9.5
Parent bin: Vesicle trafficking > post-Golgi trafficking > vesicle tethering > HOPS/CORVET tethering complexes
